Organism: Psilocybe cyanescens. Proteins placed by automatic annotation (unreviewed entries).

Other members. Genes: CVT25_013748 (A0A409XL84)

Pathway: glycerol degradation via glycerol kinase pathway (polyol metabolism) in Psilocybe cyanescens.
